PHAs Metabolism in Acidimicrobium ferrooxidans DSM 10331
Subsystem of EMBL GEMs Acidimicrobium ferrooxidans DSM 10331, a genome-scale metabolic model of Acidimicrobium ferrooxidans DSM 10331. It holds 4 reactions and 1 gene.
The model file names no subsystems; reactions are grouped by the subsystem or pathway that their identifiers have in BiGG, VMH, KEGG or MetaCyc, so a group may be only a fragment of its pathway.

1. 3 Hydroxyacyl ACPCoA Transacylase
   (R)-3-Hydroxydodecanoyl-[acyl-carrier protein] + CoA <-> Acyl carrier protein + (R)-3-Hydroxydodecanoyl-CoA  (cytosol)

2. 3 Hydroxyacyl ACPCoA Transacylase
   (R)-3-Hydroxyhexanoyl-[acyl-carrier protein] + CoA <-> Acyl carrier protein + (R)-Hydroxyhexanoyl-CoA  (cytosol)

3. 3R  3 Hydroxyacyl CoANADP oxidoreductase, EC 1.1.1.36
   3-Oxohexanoyl-CoA + H+ + NADPH <-> NADP+ + (R)-Hydroxyhexanoyl-CoA  (cytosol)
   Genes: WP_015798506.1

4. R  Hydroxyacyl CoANADP oxidoreductase
   3-Oxododecanoyl-CoA + H+ + NADPH <-> NADP+ + (R)-3-Hydroxydodecanoyl-CoA  (cytosol)
   Genes: WP_015798506.1